A KEGG organism pathway
Organism: Lucilia cuprina (Australian sheep blowfly) (Eukaryotes > Animals > Insects > Diptera)
Genes are placed on KEGG's reference pathway by orthology. The organism may not use every step.

Reactions:
  (1R,2S)-Naphthalene 1,2-oxide => (1R)-Hydroxy-(2R)-glutathionyl-1,2-dihydronaphthalene. (1R,2S)-Naphthalene 1,2-oxide + Glutathione <=> (1R)-Hydroxy-(2R)-glutathionyl-1,2-dihydronaphthalene (R07002, EC 2.5.1.18). Catalysed by glutathione S-transferase: 111675377, 111675388, 111675398, 111675726, GstE14 (111677219), 111677826, 111677828, GstT1 (111678318), GstE11 (111679913), GstE13 (111680564), GstE12 (111681923), 111682632, GstO1 (111683319), 111684336, 111684343, GstT4 (111688574), GstD11 (111690767), 111690774, 111690776, 111690777; prostaglandin-H2 D-isomerase / glutathione transferase: GstS1 (111687996).
  1,2-Dihydronaphthalene-1,2-diol => Naphthalene-1,2-diol. 1,2-Dihydronaphthalene-1,2-diol + NADP+ <=> Naphthalene-1,2-diol + NADPH + H+ (R07015, EC 1.3.1.20). Catalysed by dihydrodiol dehydrogenase / D-xylose 1-dehydrogenase (NADP): 111676409.
  (1S,2R)-Naphthalene 1,2-oxide => (1R)-Glutathionyl-(2R)-hydroxy-1,2-dihydronaphthalene. (1S,2R)-Naphthalene 1,2-oxide + Glutathione <=> (1R)-Glutathionyl-(2R)-hydroxy-1,2-dihydronaphthalene (R07003, EC 2.5.1.18). Catalysed by glutathione S-transferase: 111675377, 111675388, 111675398, 111675726, GstE14, 111677826, 111677828, GstT1, GstE11, GstE13, GstE12, 111682632, GstO1, 111684336, 111684343, GstT4, GstD11, 111690774, 111690776, 111690777; prostaglandin-H2 D-isomerase / glutathione transferase: GstS1.
  (1S,2R)-Naphthalene 1,2-oxide => (1S)-Hydroxy-(2S)-glutathionyl-1,2-dihydronaphthalene. (1S,2R)-Naphthalene 1,2-oxide + Glutathione <=> (1S)-Hydroxy-(2S)-glutathionyl-1,2-dihydronaphthalene (R07004, EC 2.5.1.18). Catalysed by glutathione S-transferase: 111675377, 111675388, 111675398, 111675726, GstE14, 111677826, 111677828, GstT1, GstE11, GstE13, GstE12, 111682632, GstO1, 111684336, 111684343, GstT4, GstD11, 111690774, 111690776, 111690777; prostaglandin-H2 D-isomerase / glutathione transferase: GstS1.
  1-Nitronaphthalene-7,8-oxide => 1-Nitro-7-hydroxy-8-glutathionyl-7,8-dihydronaphthalene. 1-Nitronaphthalene-7,8-oxide + Glutathione <=> 1-Nitro-7-hydroxy-8-glutathionyl-7,8-dihydronaphthalene (R07023, EC 2.5.1.18). Catalysed by glutathione S-transferase: 111675377, 111675388, 111675398, 111675726, GstE14, 111677826, 111677828, GstT1, GstE11, GstE13, GstE12, 111682632, GstO1, 111684336, 111684343, GstT4, GstD11, 111690774, 111690776, 111690777; prostaglandin-H2 D-isomerase / glutathione transferase: GstS1.
  1-Nitronaphthalene-7,8-oxide => 1-Nitro-7-glutathionyl-8-hydroxy-7,8-dihydronaphthalene. 1-Nitronaphthalene-7,8-oxide + Glutathione <=> 1-Nitro-7-glutathionyl-8-hydroxy-7,8-dihydronaphthalene (R07024, EC 2.5.1.18). Catalysed by glutathione S-transferase: 111675377, 111675388, 111675398, 111675726, GstE14, 111677826, 111677828, GstT1, GstE11, GstE13, GstE12, 111682632, GstO1, 111684336, 111684343, GstT4, GstD11, 111690774, 111690776, 111690777; prostaglandin-H2 D-isomerase / glutathione transferase: GstS1.
  1-Nitronaphthalene-5,6-oxide => 1-Nitro-5-hydroxy-6-glutathionyl-5,6-dihydronaphthalene. 1-Nitronaphthalene-5,6-oxide + Glutathione <=> 1-Nitro-5-hydroxy-6-glutathionyl-5,6-dihydronaphthalene (R07025, EC 2.5.1.18). Catalysed by glutathione S-transferase: 111675377, 111675388, 111675398, 111675726, GstE14, 111677826, 111677828, GstT1, GstE11, GstE13, GstE12, 111682632, GstO1, 111684336, 111684343, GstT4, GstD11, 111690774, 111690776, 111690777; prostaglandin-H2 D-isomerase / glutathione transferase: GstS1.
  1-Nitronaphthalene-5,6-oxide => 1-Nitro-5-glutathionyl-6-hydroxy-5,6-dihydronaphthalene. 1-Nitronaphthalene-5,6-oxide + Glutathione <=> 1-Nitro-5-glutathionyl-6-hydroxy-5,6-dihydronaphthalene (R07026, EC 2.5.1.18). Catalysed by glutathione S-transferase: 111675377, 111675388, 111675398, 111675726, GstE14, 111677826, 111677828, GstT1, GstE11, GstE13, GstE12, 111682632, GstO1, 111684336, 111684343, GstT4, GstD11, 111690774, 111690776, 111690777; prostaglandin-H2 D-isomerase / glutathione transferase: GstS1.
  Bromobenzene-3,4-oxide => 3,4-Dihydro-3-hydroxy-4-S-glutathionyl bromobenzene. Bromobenzene-3,4-oxide + Glutathione <=> 3,4-Dihydro-3-hydroxy-4-S-glutathionyl bromobenzene (R07069, EC 2.5.1.18). Catalysed by glutathione S-transferase: 111675377, 111675388, 111675398, 111675726, GstE14, 111677826, 111677828, GstT1, GstE11, GstE13, GstE12, 111682632, GstO1, 111684336, 111684343, GstT4, GstD11, 111690774, 111690776, 111690777; prostaglandin-H2 D-isomerase / glutathione transferase: GstS1.
  Bromobenzene-2,3-oxide => 2,3-Dihydro-2-S-glutathionyl-3-hydroxy bromobenzene. Bromobenzene-2,3-oxide + Glutathione <=> 2,3-Dihydro-2-S-glutathionyl-3-hydroxy bromobenzene (R07070, EC 2.5.1.18). Catalysed by glutathione S-transferase: 111675377, 111675388, 111675398, 111675726, GstE14, 111677826, 111677828, GstT1, GstE11, GstE13, GstE12, 111682632, GstO1, 111684336, 111684343, GstT4, GstD11, 111690774, 111690776, 111690777; prostaglandin-H2 D-isomerase / glutathione transferase: GstS1.
  Benzo[a]pyrene-7,8-dihydrodiol => 7,8-Dihydro-7-hydroxy-8-S-glutathionyl-benzo[a]pyrene. Benzo[a]pyrene-7,8-dihydrodiol + Glutathione <=> 7,8-Dihydro-7-hydroxy-8-S-glutathionyl-benzo[a]pyrene + H2O (R07084, EC 2.5.1.18). Catalysed by glutathione S-transferase: 111675377, 111675388, 111675398, 111675726, GstE14, 111677826, 111677828, GstT1, GstE11, GstE13, GstE12, 111682632, GstO1, 111684336, 111684343, GstT4, GstD11, 111690774, 111690776, 111690777; prostaglandin-H2 D-isomerase / glutathione transferase: GstS1.
  Benzo[a]pyrene-4,5-oxide => 4,5-Dihydro-4-hydroxy-5-S-glutathionyl-benzo[a]pyrene. Benzo[a]pyrene-4,5-oxide + Glutathione <=> 4,5-Dihydro-4-hydroxy-5-S-glutathionyl-benzo[a]pyrene (R07083, EC 2.5.1.18). Catalysed by glutathione S-transferase: 111675377, 111675388, 111675398, 111675726, GstE14, 111677826, 111677828, GstT1, GstE11, GstE13, GstE12, 111682632, GstO1, 111684336, 111684343, GstT4, GstD11, 111690774, 111690776, 111690777; prostaglandin-H2 D-isomerase / glutathione transferase: GstS1.
  2,2-Dichloroacetaldehyde => S-(2,2-Dichloro-1-hydroxy)ethyl glutathione. 2,2-Dichloroacetaldehyde + Glutathione <=> S-(2,2-Dichloro-1-hydroxy)ethyl glutathione (R07091, EC 2.5.1.18). Catalysed by glutathione S-transferase: 111675377, 111675388, 111675398, 111675726, GstE14, 111677826, 111677828, GstT1, GstE11, GstE13, GstE12, 111682632, GstO1, 111684336, 111684343, GstT4, GstD11, 111690774, 111690776, 111690777; prostaglandin-H2 D-isomerase / glutathione transferase: GstS1.
  1,1-Dichloroethylene epoxide => 2-(S-Glutathionyl)acetyl chloride. 1,1-Dichloroethylene epoxide + Glutathione <=> 2-(S-Glutathionyl)acetyl chloride + Hydrochloric acid (R07092, EC 2.5.1.18). Catalysed by glutathione S-transferase: 111675377, 111675388, 111675398, 111675726, GstE14, 111677826, 111677828, GstT1, GstE11, GstE13, GstE12, 111682632, GstO1, 111684336, 111684343, GstT4, GstD11, 111690774, 111690776, 111690777; prostaglandin-H2 D-isomerase / glutathione transferase: GstS1.
  2-(S-Glutathionyl)acetyl chloride => 2-(S-Glutathionyl)acetyl glutathione. 2-(S-Glutathionyl)acetyl chloride + Glutathione <=> 2-(S-Glutathionyl)acetyl glutathione + Hydrochloric acid (R07094, EC 2.5.1.18). Catalysed by glutathione S-transferase: 111675377, 111675388, 111675398, 111675726, GstE14, 111677826, 111677828, GstT1, GstE11, GstE13, GstE12, 111682632, GstO1, 111684336, 111684343, GstT4, GstD11, 111690774, 111690776, 111690777; prostaglandin-H2 D-isomerase / glutathione transferase: GstS1.
  Chloroacetyl chloride => S-(2-Chloroacetyl)glutathione. Chloroacetyl chloride + Glutathione <=> S-(2-Chloroacetyl)glutathione + Hydrochloric acid (R07093, EC 2.5.1.18). Catalysed by glutathione S-transferase: 111675377, 111675388, 111675398, 111675726, GstE14, 111677826, 111677828, GstT1, GstE11, GstE13, GstE12, 111682632, GstO1, 111684336, 111684343, GstT4, GstD11, 111690774, 111690776, 111690777; prostaglandin-H2 D-isomerase / glutathione transferase: GstS1.
  Chloral hydrate => Trichloroacetate. Chloral hydrate + NAD+ <=> Trichloroacetate + NADH + H+ (R07104, EC 1.2.1.5). Catalysed by aldehyde dehydrogenase (NAD(P)+): Aldh-III (111675884).
  Chloral hydrate => Trichloroethanol. Chloral hydrate + NADH + H+ <=> Trichloroethanol + NAD+ + H2O (R07105, EC 1.1.1.1). Catalysed by S-(hydroxymethyl)glutathione dehydrogenase / alcohol dehydrogenase: Fdh (111680186).
  Trichloroethanol <=> Trichloroethanol glucuronide. Trichloroethanol + UDP-glucuronate <=> Trichloroethanol glucuronide + UDP (R07106, EC 2.4.1.17). Catalysed by glucuronosyltransferase: 111675818, Ugt301D1 (111677480), 111678366, Ugt316A1 (111679897), 111680176, 111680424, 111680425, Ugt317A1 (111680472), Ugt307A1 (111681147), 111682276, 111683716, Ugt36A1 (111687448).
  Trichloroethene => S-(1,2-Dichlorovinyl)glutathione. Trichloroethene + Glutathione <=> S-(1,2-Dichlorovinyl)glutathione + Hydrochloric acid (R07100, EC 2.5.1.18). Catalysed by glutathione S-transferase: 111675377, 111675388, 111675398, 111675726, GstE14, 111677826, 111677828, GstT1, GstE11, GstE13, GstE12, 111682632, GstO1, 111684336, 111684343, GstT4, GstD11, 111690774, 111690776, 111690777; prostaglandin-H2 D-isomerase / glutathione transferase: GstS1.
  2-Bromoacetaldehyde => S-(Formylmethyl)glutathione. 2-Bromoacetaldehyde + Glutathione <=> S-(Formylmethyl)glutathione + Hydrobromic acid (R07116, EC 2.5.1.18). Catalysed by glutathione S-transferase: 111675377, 111675388, 111675398, 111675726, GstE14, 111677826, 111677828, GstT1, GstE11, GstE13, GstE12, 111682632, GstO1, 111684336, 111684343, GstT4, GstD11, 111690774, 111690776, 111690777; prostaglandin-H2 D-isomerase / glutathione transferase: GstS1.
  1,2-Dibromoethane => Glutathione episulfonium ion. 1,2-Dibromoethane + Glutathione + H+ <=> Glutathione episulfonium ion + 2 Hydrobromic acid (R07113, EC 2.5.1.18). Catalysed by glutathione S-transferase: 111675377, 111675388, 111675398, 111675726, GstE14, 111677826, 111677828, GstT1, GstE11, GstE13, GstE12, 111682632, GstO1, 111684336, 111684343, GstT4, GstD11, 111690774, 111690776, 111690777; prostaglandin-H2 D-isomerase / glutathione transferase: GstS1.
  Aflatoxin B1-exo-8,9-epoxide => Aflatoxin B1exo-8,9-epoxide-GSH. Aflatoxin B1-exo-8,9-epoxide + Glutathione <=> Aflatoxin B1exo-8,9-epoxide-GSH (R09409, EC 2.5.1.18). Catalysed by glutathione S-transferase: 111675377, 111675388, 111675398, 111675726, GstE14, 111677826, 111677828, GstT1, GstE11, GstE13, GstE12, 111682632, GstO1, 111684336, 111684343, GstT4, GstD11, 111690774, 111690776, 111690777; prostaglandin-H2 D-isomerase / glutathione transferase: GstS1.
  Links 4-(Methylnitrosamino)-1-(3-pyridyl)-1-butanol and 4-(Methylnitrosamino)-1-(3-pyridyl)-1-butanol glucuronide. 4-(Methylnitrosamino)-1-(3-pyridyl)-1-butanol + UDP-glucuronate <=> 4-(Methylnitrosamino)-1-(3-pyridyl)-1-butanol glucuronide + UDP (R09426, EC 2.4.1.17). Catalysed by glucuronosyltransferase: 111675818, Ugt301D1, 111678366, Ugt316A1, 111680176, 111680424, 111680425, Ugt317A1, Ugt307A1, 111682276, 111683716, Ugt36A1.
  Links 4-(Methylnitrosamino)-1-(3-pyridyl)-1-butanol and NNAL-N-glucuronide. 4-(Methylnitrosamino)-1-(3-pyridyl)-1-butanol + UDP-glucuronate <=> NNAL-N-glucuronide + UDP (R09427, EC 2.4.1.17). Catalysed by glucuronosyltransferase: 111675818, Ugt301D1, 111678366, Ugt316A1, 111680176, 111680424, 111680425, Ugt317A1, Ugt307A1, 111682276, 111683716, Ugt36A1.

Compounds on the reference map, across all species:
Nicotine; Naphthalene; 1,4-Naphthoquinone; Naphthalene-1,2-diol; 1,2-Dihydronaphthalene-1,2-diol; Chloroacetic acid; Trichloroethene; Aflatoxin B1; Chloral hydrate; Trichloroethanol; Benzo[a]pyrene; Bromobenzene; 1,2-Dibromoethane; TCE epoxide; Dichloroacetate; Trichloroacetate; Aflatoxin B1exo-8,9-epoxide-GSH; 2-Naphthol; 1-Naphthol; 1,1-Dichloroethylene; 1-Nitronaphthalene; 4-Bromophenol; 9-Hydroxybenzo[a]pyrene; 1,2-Naphthoquinone; 1,2-Dihydroxy-3,4-epoxy-1,2,3,4-tetrahydronaphthalene; 1,4-Dihydroxynaphthalene; (1R,2S)-Naphthalene 1,2-oxide; (1S,2R)-Naphthalene 1,2-oxide; 1-Nitrosonaphthalene; N-Hydroxy-1-aminonaphthalene; 1-Naphthylamine; (1R)-Hydroxy-(2R)-glutathionyl-1,2-dihydronaphthalene; (1S)-Hydroxy-(2S)-glutathionyl-1,2-dihydronaphthalene; (1R)-Glutathionyl-(2R)-hydroxy-1,2-dihydronaphthalene; (1R)-Hydroxy-(2R)-N-acetyl-L-cysteinyl-1,2-dihydronaphthalene; (1R)-N-Acetyl-L-cysteinyl-(2R)-hydroxy-1,2-dihydronaphthalene; (1S)-Hydroxy-(2S)-N-acetyl-L-cysteinyl-1,2-dihydronaphthalene; (1R,2R)-3-[(1,2-Dihydro-2-hydroxy-1-naphthalenyl)thio]-2-oxopropanoic acid; 1-Nitronaphthalene-5,6-oxide; 1-Nitro-5,6-dihydroxy-dihydronaphthalene; 1-Nitronaphthalene-7,8-oxide; 1-Nitro-7-hydroxy-8-glutathionyl-7,8-dihydronaphthalene; 1-Nitro-7-glutathionyl-8-hydroxy-7,8-dihydronaphthalene; 1-Nitro-5-hydroxy-6-glutathionyl-5,6-dihydronaphthalene; 1-Nitro-5-glutathionyl-6-hydroxy-5,6-dihydronaphthalene; Bromobenzene-3,4-oxide; Bromobenzene-2,3-oxide; 2-Bromophenol; Bromobenzene-2,3-dihydrodiol; 4-Bromocatechol; Bromobenzene-3,4-dihydrodiol; 4-Bromophenol-2,3-epoxide; 4-Bromo-3,5-cyclohexadiene-1,2-dione; 3,4-Dihydro-3-hydroxy-4-S-glutathionyl bromobenzene; 2,3-Dihydro-2-S-glutathionyl-3-hydroxy bromobenzene; Benzo[a]pyrene-9,10-oxide; Benzo[a]pyrene-7,8-oxide; Benzo[a]pyrene-4,5-oxide; Benzo[a]pyrene-7,8-dihydrodiol; Benzo[a]pyrene-7,8-dihydrodiol-9,10-oxide; 9-Hydroxybenzo[a]pyrene-4,5-oxide; 4,5-Dihydro-4-hydroxy-5-S-glutathionyl-benzo[a]pyrene; 7,8-Dihydro-7-hydroxy-8-S-glutathionyl-benzo[a]pyrene; 1,1-Dichloroethylene epoxide; 2,2-Dichloroacetaldehyde; Chloroacetyl chloride; 2,2-Dichloro-1,1-ethanediol; S-(2,2-Dichloro-1-hydroxy)ethyl glutathione; 2-S-Glutathionyl acetate; 2-(S-Glutathionyl)acetyl glutathione; S-(2-Chloroacetyl)glutathione; 2-(S-Glutathionyl)acetyl chloride; Chloral; Dichloroacetyl chloride; S-(1,2-Dichlorovinyl)glutathione; Trichloroethanol glucuronide; 2-Bromoacetaldehyde; S-(Formylmethyl)glutathione; Thiodiacetic acid; Thiodiacetic acid sulfoxide; Glutathione episulfonium ion; S-(2-Hydroxyethyl)glutathione; S-(2-Hydroxyethyl)-N-acetyl-L-cysteine; S-[2-(N7-Guanyl)ethyl]-N-acetyl-L-cysteine; 4-(N-Nitrosomethylamino)-1-(3-pyridyl)-1-butanone; Aflatoxin M1; 7,12-Dimethylbenz[a]anthracene; 1a,11b-Dihydro-4,9-dimethylbenz[a]anthra[3,4-b]oxirene; trans-3,4-Dihydro-3,4-dihydroxy-7,12-dimethylbenz[a]anthracene; (1aalpha,2beta,3alpha,11calpha)-1a,2,3,11c-Tetrahydro-6,11-dimethylbenzo[6,7]phenanthro[3,4-b]oxirene-2,3-diol; 7-Hydroxymethyl-12-methylbenz[a]anthracene; 7-Hydroxymethyl-12-methylbenz[a]anthracene sulfate; 4-[(Hydroxymethyl)nitrosoamino]-1-(3-pyridinyl)-1-butanone; 4-(Nitrosoamino)-1-(3-pyridinyl)-1-butanone; 4-Hydroxy-1-(3-pyridinyl)-1-butanone; 4-Hydroxy-4-(methylnitrosoamino)-1-(3-pyridinyl)-1-butanone; 4-Oxo-1-(3-pyridyl)-1-butanone; N-Nitrosomethanamine; 3-Succinoylpyridine; 4-(Methylnitrosamino)-1-(3-pyridyl)-1-butanol; 1-(Methylnitrosoamino)-4-(3-pyridinyl)-1,4-butanediol; 5-(3-Pyridyl)-2-hydroxytetrahydrofuran; gamma-Hydroxy-3-pyridinebutanoate; alpha-[3-[(Hydroxymethyl)nitrosoamino]propyl]-3-pyridinemethanol; alpha-[3-(Nitrosoamino)propyl]-3-pyridinemethanol; 1-(3-Pyridinyl)-1,4-butanediol; Aflatoxin Q1; Aflatoxin B1-exo-8,9-epoxide; Aflatoxin B1 diol; Aflatoxin B1 dialdehyde; 6-[2,3-Dihydroxy-1-(hydroxymethyl)propyl]-1,2-dihydro-7-hydroxy-9-methoxy-cyclopenta[c][1]benzopyran-3,4-dione; 1,2,3,4-Tetrahydro-alpha,7-dihydroxy-beta-(hydroxymethyl)-9-methoxy-3,4-dioxocyclopenta[c][1]benzopyran-6-propanal; alpha-(1,2-Dihydroxyethyl)-1,2,3,4-tetrahydro-7-hydroxy-9-methoxy-3,4-dioxocyclopenta[c][1]benzopyran-6-acetaldehyde; Aflatoxin-M1-8,9-epoxide; Aflatoxin B1-endo-8,9-epoxide; 4-(Methylnitrosamino)-1-(1-oxido-3-pyridinyl)-1-butanone; 4-(Methylnitrosamino)-1-(3-pyridyl-N-oxide)-1-butanol; 7,12-Dimethylbenz[a]anthracene 5,6-oxide; 4-(Methylnitrosamino)-1-(3-pyridyl)-1-butanol glucuronide; NNAL-N-glucuronide; trans-5,6-Dihydro-5,6-dihydroxy-7,12-dimethylbenz[a]anthracene

This pathway is Metabolism of xenobiotics by cytochrome P450 - Lucilia cuprina (Australian sheep blowfly).
KEGG pathway lcq00980
Class: Metabolism > Xenobiotics biodegradation and metabolism
